# Phenylalanine, tyrosine and tryptophan biosynthesis - Helicobacter cinaedi PAGU611
KEGG pathway hcp00400
Organism: Helicobacter cinaedi PAGU611 (Prokaryotes > Bacteria > Campylobacterota > Helicobacter)
Genes are placed on KEGG's reference pathway by orthology. The organism may not use every step.
Class: Metabolism > Amino acid metabolism

## Shikimate pathway, phosphoenolpyruvate + erythrose-4P => chorismate (module M00022, complete in this genome)
1) Phosphoenolpyruvate + D-Erythrose 4-phosphate => 2-Dehydro-3-deoxy-D-arabino-heptonate 7-phosphate. Phosphoenolpyruvate + D-Erythrose 4-phosphate + H2O <=> 2-Dehydro-3-deoxy-D-arabino-heptonate 7-phosphate + Orthophosphate (R01826, EC 2.5.1.54). Catalysed by 3-deoxy-7-phosphoheptulonate synthase: aroF (HCN_1595).
2) 2-Dehydro-3-deoxy-D-arabino-heptonate 7-phosphate => 3-Dehydroquinate. 2-Dehydro-3-deoxy-D-arabino-heptonate 7-phosphate <=> 3-Dehydroquinate + Orthophosphate (R03083, EC 4.2.3.4). Catalysed by 3-dehydroquinate synthase: aroB (HCN_1747).
3) 3-Dehydroquinate <=> 3-Dehydroshikimate. 3-Dehydroquinate <=> 3-Dehydroshikimate + H2O (R03084, EC 4.2.1.10). Catalysed by 3-dehydroquinate dehydratase II: HCN_0171.
4) 3-Dehydroshikimate <=> Shikimate. Shikimate + NADP+ <=> 3-Dehydroshikimate + NADPH + H+ (R02413, EC 1.1.1.25). Catalysed by shikimate dehydrogenase: HCN_1990.
5) Shikimate => Shikimate 3-phosphate. ATP + Shikimate <=> ADP + Shikimate 3-phosphate (R02412, EC 2.7.1.71). Catalysed by shikimate kinase: aroK (HCN_0251).
6) Shikimate 3-phosphate <=> 5-O-(1-Carboxyvinyl)-3-phosphoshikimate. Phosphoenolpyruvate + Shikimate 3-phosphate <=> Orthophosphate + 5-O-(1-Carboxyvinyl)-3-phosphoshikimate (R03460, EC 2.5.1.19). Catalysed by 3-phosphoshikimate 1-carboxyvinyltransferase: aroA (HCN_1275).
7) 5-O-(1-Carboxyvinyl)-3-phosphoshikimate => Chorismate. 5-O-(1-Carboxyvinyl)-3-phosphoshikimate <=> Chorismate + Orthophosphate (R01714, EC 4.2.3.5). Catalysed by chorismate synthase: aroC (HCN_0163).

## Tryptophan biosynthesis, chorismate => tryptophan (module M00023, complete in this genome)
1) Chorismate => Anthranilate. Chorismate + Ammonia <=> Anthranilate + Pyruvate + H2O (R00985, EC 4.1.3.27). Catalysed by anthranilate synthase component I: trpE_2 (HCN_0546); anthranilate synthase/phosphoribosyltransferase: trpD (HCN_0547). Alternatively: Chorismate + L-Glutamine <=> Anthranilate + Pyruvate + L-Glutamate (R00986, EC 4.1.3.27). Catalysed by anthranilate synthase component I: trpE_2; anthranilate synthase/phosphoribosyltransferase: trpD.
2) Anthranilate <=> N-(5-Phospho-D-ribosyl)anthranilate. N-(5-Phospho-D-ribosyl)anthranilate + Diphosphate <=> Anthranilate + 5-Phospho-alpha-D-ribose 1-diphosphate (R01073, EC 2.4.2.18). Catalysed by anthranilate synthase/phosphoribosyltransferase: trpD.
3) N-(5-Phospho-D-ribosyl)anthranilate <=> 1-(2-Carboxyphenylamino)-1-deoxy-D-ribulose 5-phosphate (R03509, EC 5.3.1.24). Catalysed by indole-3-glycerol phosphate synthase / phosphoribosylanthranilate isomerase: trpC (HCN_1114).
4) 1-(2-Carboxyphenylamino)-1-deoxy-D-ribulose 5-phosphate <=> Indoleglycerol phosphate. 1-(2-Carboxyphenylamino)-1-deoxy-D-ribulose 5-phosphate <=> Indoleglycerol phosphate + CO2 + H2O (R03508, EC 4.1.1.48). Catalysed by indole-3-glycerol phosphate synthase: HCN_0140; indole-3-glycerol phosphate synthase / phosphoribosylanthranilate isomerase: trpC.
5) Indoleglycerol phosphate <=> L-Tryptophan. L-Serine + Indoleglycerol phosphate <=> L-Tryptophan + D-Glyceraldehyde 3-phosphate + H2O (R02722, EC 4.2.1.20). Catalysed by tryptophan synthase alpha chain: trpA (HCN_1046); tryptophan synthase beta chain: trpB (HCN_1045).

## Tyrosine biosynthesis, chorismate => HPP => tyrosine (module M00025, partly present)
1) Chorismate <=> Prephenate (R01715, EC 5.4.99.5). Catalysed by chorismate mutase / prephenate dehydratase: pheA (HCN_0475).
2) Prephenate <=> 3-(4-Hydroxyphenyl)pyruvate. Prephenate + NAD+ <=> 3-(4-Hydroxyphenyl)pyruvate + CO2 + NADH + H+ (R01728, EC 1.3.1.12). Catalysed by prephenate dehydrogenase: tyrA (HCN_0129).
3) 3-(4-Hydroxyphenyl)pyruvate <=> L-Tyrosine. L-Tyrosine + 2-Oxoglutarate <=> 3-(4-Hydroxyphenyl)pyruvate + L-Glutamate (R00734, EC 2.6.1.1, 2.6.1.9). Catalysed by aspartate aminotransferase: HCN_0865; histidinol-phosphate aminotransferase: hisC (HCN_0314).

## Further reactions
* Prephenate => Phenylpyruvate. Prephenate <=> Phenylpyruvate + H2O + CO2 (R01373, EC 4.2.1.51). Catalysed by chorismate mutase / prephenate dehydratase: pheA.
* Phenylpyruvate <=> L-Phenylalanine. L-Phenylalanine + 2-Oxoglutarate <=> Phenylpyruvate + L-Glutamate (R00694, EC 2.6.1.1, 2.6.1.9). Catalysed by aspartate aminotransferase: HCN_0865; histidinol-phosphate aminotransferase: hisC.
* L-Arogenate => L-Phenylalanine. L-Arogenate <=> L-Phenylalanine + H2O + CO2 (R00691, EC 4.2.1.51). Catalysed by chorismate mutase / prephenate dehydratase: pheA.
* Indoleglycerol phosphate <=> Indole. Indoleglycerol phosphate <=> Indole + D-Glyceraldehyde 3-phosphate (R02340, EC 4.2.1.20). Catalysed by tryptophan synthase alpha chain: trpA; tryptophan synthase beta chain: trpB.
* Indole => L-Tryptophan. L-Serine + Indole <=> L-Tryptophan + H2O (R00674, EC 4.2.1.20). Catalysed by tryptophan synthase alpha chain: trpA; tryptophan synthase beta chain: trpB.

## Modules complete in this genome
* Shikimate pathway, phosphoenolpyruvate + erythrose-4P => chorismate (M00022)
* Tryptophan biosynthesis, chorismate => tryptophan (M00023)
